Phosphatidylserine biosynthesis in Alligator mississippiensis

Class: Phospholipid metabolism. Proteins placed by automatic annotation (unreviewed entries).

Member: L-serine-phosphatidylethanolamine phosphatidyltransferase (EC 2.7.8.29). Genes: PTDSS2 (Y1Q_0006353, A0A151NXH6)
  a 1,2-diacyl-sn-glycero-3-phosphoethanolamine + L-serine = a 1,2-diacyl-sn-glycero-3-phospho-L-serine + ethanolamine [RHEA:27606]
  1-(1Z-octadecenyl)-2-(5Z,8Z,11Z,14Z- eicosatetraenoyl)-sn-glycero-3-phosphoethanolamine + L-serine = 1-(1Z-octadecenyl)-2-(5Z,8Z,11Z,14Z-eicosatetraenoyl)-sn-glycero-3-phospho-L-serine + ethanolamine [RHEA:41604]
  1-octadecanoyl-2-(4Z,7Z,10Z,13Z,16Z,19Z-docosahexaenoyl)-sn-glycero-3-phosphoethanolamine + L-serine = 1-octadecanoyl-2-(4Z,7Z,10Z,13Z,16Z,19Z-docosahexaenoyl)-sn-glycero-3-phosphoserine + ethanolamine [RHEA:41492]
  1-hexadecanoyl-2-(4Z,7Z,10Z,13Z,16Z,19Z-docosahexaenoyl)-sn-glycero-3-phosphoethanolamine + L-serine = 1-hexadecanoyl-2-(4Z,7Z,10Z,13Z,16Z,19Z-docosahexaenoyl)-sn-glycero-3-phosphoserine + ethanolamine [RHEA:41488]
  1-hexadecanoyl-2-(9Z-octadecenoyl)-sn-glycero-3-phosphoethanolamine + L-serine = 1-hexadecanoyl-2-(9Z-octadecenoyl)-sn-glycero-3-phospho-L-serine + ethanolamine [RHEA:41484]
  1-octadecanoyl-2-(5Z,8Z,11Z,14Z)-eicosatetraenoyl-sn-glycero-3-phosphoethanolamine + L-serine = 1-octadecanoyl-2-(5Z,8Z,11Z,14Z)-eicosatetraenoyl-sn-glycero-3-phosphoserine + ethanolamine [RHEA:41500]
  1-(1Z-octadecenyl)-2-(4Z,7Z,10Z,13Z,16Z,19Z-docosahexaenoyl)-sn-glycero-3-phosphoethanolamine + L-serine = 1-(1Z-octadecenyl)-2-(4Z,7Z,10Z,13Z,16Z,19Z-docosahexaenoyl)-sn-glycero-3-phospho-L-serine + ethanolamine [RHEA:41496]
  1-(1Z-octadecenyl)-2-(9Z-octadecenoyl)-sn-glycero-3-phosphoethanolamine + L-serine = 1-(1Z-octadecenyl)-2-(9Z-octadecenoyl)-sn-glycero-3-phospho-L-serine + ethanolamine [RHEA:41600]
  1-octadecanoyl-2-(9Z-octadecenoyl)-sn-glycero-3-phosphoethanolamine + L-serine = 1-octadecanoyl-2-(9Z-octadecenoyl)-sn-glycero-3-phospho-L-serine + ethanolamine [RHEA:40795]
Member: L-serine-phosphatidylethanolamine phosphatidyltransferase (EC 2.7.8.29). Genes: PTDSS1 (Y1Q_0018029, A0A151MY27)
  a 1,2-diacyl-sn-glycero-3-phosphoethanolamine + L-serine = a 1,2-diacyl-sn-glycero-3-phospho-L-serine + ethanolamine [RHEA:27606]
  a 1,2-diacyl-sn-glycero-3-phosphocholine + L-serine = a 1,2-diacyl-sn-glycero-3-phospho-L-serine + choline [RHEA:45088]
